Lipid metabolism > galactolipid and sulfolipid biosynthesis > UDP-sulfoquinovose synthase
Zoysia japonica ssp. nagirizaki, MapMan bin assignment (PLAZA 5.0)

Identifier: 5.3.6
Parent bin: Lipid metabolism > galactolipid and sulfolipid biosynthesis

Genes assigned to this bin (1):
- Zjn_sc00012.1.g10420.1.sm.mkhc
